Organism: Liquorilactobacillus sucicola DSM 21376 = JCM 15457. Proteins placed by automatic annotation (unreviewed entries).

Sub-pathway: FMN from riboflavin (ATP route)
Step 1 of 1: riboflavin kinase (EC 2.7.1.26); FAD synthase (EC 2.7.7.2). Genes: FD15_GL001936 (A0A023CV80)
  riboflavin + ATP = FMN + ADP + H(+) [RHEA:14357]
  FMN + ATP + H(+) = FAD + diphosphate [RHEA:17237]

Pathway: FMN biosynthesis (cofactor biosynthesis) in Liquorilactobacillus sucicola DSM 21376 = JCM 15457.
